Benzoate degradation - Nocardiopsis dassonvillei
KEGG pathway nda00362
Organism: Nocardiopsis dassonvillei (Prokaryotes > Bacteria > Actinomycetota > Nocardiopsis)
Genes are placed on KEGG's reference pathway by orthology. The organism may not use every step.
Class: Metabolism > Xenobiotics biodegradation and metabolism

[Reactions]
  2-Oxo-2,3-dihydrofuran-5-acetate => 3-Oxoadipate. 2-Oxo-2,3-dihydrofuran-5-acetate + H2O <=> 3-Oxoadipate (R02991, EC 3.1.1.24). Catalysed by 3-oxoadipate enol-lactonase: Ndas_2283, Ndas_5402.
  Catechol => 2-Hydroxymuconate semialdehyde. Catechol + Oxygen <=> 2-Hydroxymuconate semialdehyde (R00816, EC 1.13.11.2). Catalysed by catechol 2,3-dioxygenase: Ndas_2714.
  4-Hydroxy-2-oxopentanoate => Acetaldehyde + Pyruvate. Acetaldehyde + Pyruvate <=> 4-Hydroxy-2-oxopentanoate (R00750, EC 4.1.3.39). Catalysed by 4-hydroxy 2-oxovalerate aldolase: Ndas_2258.
  2-Hydroxymuconate <=> gamma-Oxalocrotonate (R03966, EC 5.3.2.6). Catalysed by 4-oxalocrotonate tautomerase: Ndas_1993.
  3-Oxoadipyl-CoA => Succinyl-CoA + Acetyl-CoA. Succinyl-CoA + Acetyl-CoA <=> CoA + 3-Oxoadipyl-CoA (R00829, EC 2.3.1.16). Catalysed by acetyl-CoA acyltransferase: Ndas_2836, Ndas_4162.
  2-Carboxy-2,5-dihydro-5-oxofuran-2-acetate <=> 2-Oxo-2,3-dihydrofuran-5-acetate. 2-Carboxy-2,5-dihydro-5-oxofuran-2-acetate <=> 2-Oxo-2,3-dihydrofuran-5-acetate + CO2 (R03470, EC 4.1.1.44). Catalysed by 4-carboxymuconolactone decarboxylase: Ndas_2282.
  Parapyruvate => Pyruvate. Parapyruvate <=> 2 Pyruvate (R00008, EC 4.1.3.17). Catalysed by 4-hydroxy-4-methyl-2-oxoglutarate aldolase: Ndas_1421.
  3-Oxopimeloyl-CoA => Glutaryl-CoA. 3-Oxopimeloyl-CoA + CoA <=> Glutaryl-CoA + Acetyl-CoA (R05586, EC 2.3.1.16). Catalysed by acetyl-CoA acyltransferase: Ndas_2836, Ndas_4162.
  Glutaryl-CoA => Crotonoyl-CoA. Glutaryl-CoA + Electron-transferring flavoprotein <=> Crotonoyl-CoA + Reduced electron-transferring flavoprotein + CO2 (R02488, EC 1.3.8.6). Catalysed by glutaryl-CoA dehydrogenase: Ndas_0844.
  Crotonoyl-CoA => (S)-3-Hydroxybutanoyl-CoA. (S)-3-Hydroxybutanoyl-CoA <=> Crotonoyl-CoA + H2O (R03026, EC 4.2.1.17). Catalysed by enoyl-CoA hydratase: Ndas_0254.
  (S)-3-Hydroxybutanoyl-CoA => Acetoacetyl-CoA. (S)-3-Hydroxybutanoyl-CoA + NADP+ <=> Acetoacetyl-CoA + NADPH + H+ (R01976, EC 1.1.1.157). Catalysed by 3-hydroxybutyryl-CoA dehydrogenase: Ndas_0352, Ndas_2483.
  Acetoacetyl-CoA => Acetyl-CoA. 2 Acetyl-CoA <=> CoA + Acetoacetyl-CoA (R00238, EC 2.3.1.16, 2.3.1.9). Catalysed by acetyl-CoA C-acetyltransferase: Ndas_4162, Ndas_0081, Ndas_0357; acetyl-CoA acyltransferase: Ndas_2836, Ndas_4162.
  4-Carboxy-4-hydroxy-2-oxoadipate <=> Oxaloacetate + Pyruvate (R00350, EC 4.1.3.17). Catalysed by 4-hydroxy-4-methyl-2-oxoglutarate aldolase: Ndas_1421.
  3-Sulfocatechol => 2-Hydroxymuconate. 3-Sulfocatechol + Oxygen + H2O <=> 2-Hydroxymuconate + Sulfite (R07795, EC 1.13.11.2). Catalysed by catechol 2,3-dioxygenase: Ndas_2714.
